Lipopolysaccharide Biosynthesis / Recycling in Vibrio nigripulchritudo SFn1
Subsystem of EMBL GEMs Vibrio nigripulchritudo SFn1, a genome-scale metabolic model of Vibrio nigripulchritudo SFn1. It holds 39 reactions and 31 genes.
The model file names no subsystems; reactions are grouped by the subsystem or pathway that their identifiers have in BiGG, VMH, KEGG or MetaCyc, so a group may be only a fragment of its pathway.

1. KDO(2)-lipid IV A transport via ABC system (periplasm to extracellular)
   ATP [cytosol] + H2O [cytosol] + KDO(2)-lipid IV(A) [periplasm] => ADP [cytosol] + H+ [cytosol] + Phosphate [cytosol] + KDO(2)-lipid IV(A) [extracellular space]
   Genes: lptB and lptA and lptC and WP_022551582.1 and WP_022551583.1

2. 3-deoxy -D-manno-octulosonic -acid 8-phosphate synthase, EC 2.5.1.55
   D-Arabinose 5-phosphate + H2O + Phosphoenolpyruvate => 3-Deoxy-D-manno-octulosonate 8-phosphate + Phosphate  (cytosol)
   Genes: WP_022551394.1

3. 3-deoxy-manno-octulosonate-8-phosphatase, EC 3.1.3.45
   H2O + 3-Deoxy-D-manno-octulosonate 8-phosphate => 3-Deoxy-D-manno-2-octulosonate + Phosphate  (cytosol)
   Genes: WP_022551569.1

4. 3-deoxy-manno-octulosonate cytidylyltransferase, EC 2.7.7.38
   CTP + 3-Deoxy-D-manno-2-octulosonate => CMP-3-deoxy-D-manno-octulosonate + Diphosphate  (cytosol)
   Genes: WP_022550218.1

5. 3-deoxy-D-manno-octulosonic acid transferase, EC 2.4.99.12
   CMP-3-deoxy-D-manno-octulosonate + 2,3,2'3'-Tetrakis(beta-hydroxymyristoyl)-D-glucosaminyl-1,6-beta-D-glucosamine 1,4'-bisphosphate => CMP + H+ + KDO-lipid IV(A)  (cytosol)
   Genes: WP_022552042.1

6. 3-deoxy-D-manno-octulosonic acid transferase, EC 2.4.99.13
   CMP-3-deoxy-D-manno-octulosonate + KDO-lipid IV(A) => CMP + H+ + KDO(2)-lipid IV(A)  (cytosol)
   Genes: WP_022552042.1

7. Endotoxin Synthesis (lauroyl transferase), EC 2.3.1.241
   Dodecanoyl-ACP (n-C12:0ACP) + KDO(2)-lipid IV(A) => Acyl carrier protein + KDO(2)-lipid IV(A) with laurate  (cytosol)
   Genes: WP_022552057.1

8. UDP-N-acetylglucosamine acyltransferase, EC 2.3.1.129
   (R)-3-Hydroxytetradecanoyl-[acyl-carrier protein] + UDP-N-acetyl-D-glucosamine <=> Acyl carrier protein + UDP-3-O-(3-hydroxytetradecanoyl)-N-acetylglucosamine  (cytosol)
   Genes: WP_004406919.1 or (acpP and WP_004406919.1)

9. UDP-3-O-acetylglucosamine deacetylase, EC 3.5.1.108
   H2O + UDP-3-O-(3-hydroxytetradecanoyl)-N-acetylglucosamine => Acetate + UDP-3-O-(3-hydroxytetradecanoyl)-D-glucosamine  (cytosol)
   Genes: lpxC

10. UDP-3-O-(3-hydroxymyristoyl)glucosamine acyltransferase, EC 2.3.1.191
   (R)-3-Hydroxytetradecanoyl-[acyl-carrier protein] + UDP-3-O-(3-hydroxytetradecanoyl)-D-glucosamine => Acyl carrier protein + H+ + UDP-2,3-bis(3-hydroxytetradecanoyl)glucosamine  (cytosol)
   Genes: WP_022551280.1

11. Lipid A disaccaride synthase, EC 2.4.1.182
   2,3-Bis(3-hydroxytetradecanoyl)-beta-D-glucosaminyl 1-phosphate + UDP-2,3-bis(3-hydroxytetradecanoyl)glucosamine => H+ + Lipid A Disaccharide + UDP  (cytosol)
   Genes: WP_022551279.1

12. Tetraacyldisaccharide 4'kinase, EC 2.7.1.130
   ATP + Lipid A Disaccharide => ADP + H+ + 2,3,2'3'-Tetrakis(beta-hydroxymyristoyl)-D-glucosaminyl-1,6-beta-D-glucosamine 1,4'-bisphosphate  (cytosol)
   Genes: WP_022550217.1

13. UDP-sugar hydrolase, EC 3.6.1.54
   H2O + UDP-2,3-bis(3-hydroxytetradecanoyl)glucosamine => 2 H+ + 2,3-Bis(3-hydroxytetradecanoyl)-beta-D-glucosaminyl 1-phosphate + UMP  (cytosol)
   Genes: WP_022551135.1 or WP_022561301.1

14. Endotoxin Synthesis (myristoyl transferase), EC 2.3.1.243
   KDO(2)-lipid IV(A) with laurate + Myristoyl-ACP (n-C14:0ACP) => Acyl carrier protein + KDO(2)-lipid (A)  (cytosol)
   Genes: WP_022551312.1

15. Heptosyltransferase I (LPS core synthesis), EC 2.4
   ADP-L-glycero-D-manno-heptose + KDO(2)-lipid (A) => ADP + H+ + Heptosyl-kdo2-lipidA  (cytosol)

16. Heptosyltransferase II (LPS core synthesis), EC 2
   ADP-L-glycero-D-manno-heptose + Heptosyl-kdo2-lipidA => ADP + H+ + Heptosyl-heptosyl-kdo2-lipidA  (cytosol)
   Genes: WP_022552041.1 or WP_022552047.1

17. LPS heptose kinase I (LPS core synthesis)
   ATP + Heptosyl-heptosyl-kdo2-lipidA => ADP + H+ + Phospho-heptosyl-heptosyl-kdo2-lipidA  (cytosol)

18. Heptosyltransferase III (LPS core synthesis)
   ADP-L-glycero-D-manno-heptose + Phospho-heptosyl-heptosyl-kdo2-lipidA => ADP + H+ + Heptosyl-phospho-heptosyl-heptosyl-kdo2-lipidA  (cytosol)
   Genes: WP_022551325.1

19. LPS heptose kinase II (LPS core synthesis)
   ATP + Heptosyl-phospho-heptosyl-heptosyl-kdo2-lipidA => ADP + H+ + Phospho-heptosyl-phospho-heptosyl-heptosyl-kdo2-lipidA  (cytosol)

20. 3-deoxy-D-manno-octulosonic acid transferase III (LPS core biosynthesis)
   CMP-3-deoxy-D-manno-octulosonate + Phospho-heptosyl-phospho-heptosyl-heptosyl-kdo2-lipidA => CMP + H+ + Kdo-phospho-heptosyl-phospho-heptosyl-heptosyl-kdo2-lipidA  (cytosol)

21. Rhamnosyltransferase I (LPS core biosynthesis)
   DTDP-L-rhamnose + Kdo-phospho-heptosyl-phospho-heptosyl-heptosyl-kdo2-lipidA => DTDP + H+ + Inner core oligosaccharide lipid A (E coli)  (cytosol)

22. Glucosyltransferase I (LPS core synthesis)
   Inner core oligosaccharide lipid A (E coli) + UDPglucose => Glucosyl-inner core oligosaccharide lipid A + H+ + UDP  (cytosol)

23. Galactosyltransferase I (LPS core synthesis)
   Glucosyl-inner core oligosaccharide lipid A + UDPglucose => Galactosyl-glucosyl-inner core oligosaccharide lipid A + H+ + UDP  (cytosol)

24. Glucosyltransferase II (LPS core synthesis)
   Galactosyl-glucosyl-inner core oligosaccharide lipid A + UDPglucose => Glucosyl-galactosyl-glucosyl-inner core oligosaccharide lipid A + H+ + UDP  (cytosol)

25. Glucosyltransferase III (LPS core synthesis)
   Glucosyl-galactosyl-glucosyl-inner core oligosaccharide lipid A + UDPglucose => Glucosyl-glucosyl-galactosyl-glucosyl-inner core oligosaccharide lipid A + H+ + UDP  (cytosol)
   Genes: WP_022560888.1

26. Heptosyltransferase IV (LPS core synthesis), EC 2.4.1.56
   ADP-L-glycero-D-manno-heptose + Glucosyl-glucosyl-galactosyl-glucosyl-inner core oligosaccharide lipid A => ADP + Core oligosaccharide lipid A + H+  (cytosol)

27. Core oligosaccharide lipid A transport via ABC system (periplasm)
   ATP [cytosol] + Core oligosaccharide lipid A [cytosol] + H2O [cytosol] => ADP [cytosol] + H+ [cytosol] + Phosphate [cytosol] + Core oligosaccharide lipid A [periplasm]
   Genes: WP_022550216.1

28. Core oligosaccharide lipid A transport via ABC system (periplasm to extracellular)
   ATP [cytosol] + H2O [cytosol] + Core oligosaccharide lipid A [periplasm] => ADP [cytosol] + H+ [cytosol] + Phosphate [cytosol] + Core oligosaccharide lipid A [extracellular space]
   Genes: lptB and lptA and lptC and WP_022551582.1 and WP_022551583.1

29. Lipid A transport via ABC system (periplasm)
   ATP [cytosol] + H2O [cytosol] + KDO(2)-lipid (A) [cytosol] => ADP [cytosol] + H+ [cytosol] + Phosphate [cytosol] + KDO(2)-lipid (A) [periplasm]
   Genes: WP_022550216.1 or WP_022561724.1

30. Lipid A transport via ABC system (periplasm to extracellular)
   ATP [cytosol] + H2O [cytosol] + KDO(2)-lipid (A) [periplasm] => ADP [cytosol] + H+ [cytosol] + Phosphate [cytosol] + KDO(2)-lipid (A) [extracellular space]
   Genes: lptB and lptA and lptC and WP_022551582.1 and WP_022551583.1

31. Endotoxin Synthesis (palmitoleoyl ACP)
   Cis-hexadec-9-enoyl-[acyl-carrier protein] (n-C16:1) + KDO(2)-lipid IV(A) => Acyl carrier protein + KDO(2)-lipid IV(A) with palmitoleoyl  (cytosol)

32. Endotoxin Synthesis (myristoyl transferase)
   KDO(2)-lipid IV(A) with palmitoleoyl + Myristoyl-ACP (n-C14:0ACP) => Acyl carrier protein + Cold adapted KDO(2)-lipid (A)  (cytosol)
   Genes: WP_022551312.1

33. Lipid (cold) A transport via ABC system (periplasm)
   ATP [cytosol] + H2O [cytosol] + Cold adapted KDO(2)-lipid (A) [cytosol] => ADP [cytosol] + H+ [cytosol] + Phosphate [cytosol] + Cold adapted KDO(2)-lipid (A) [periplasm]
   Genes: WP_022550216.1

34. Cold lipid A transport via ABC system (periplasm to extracellular)
   ATP [cytosol] + H2O [cytosol] + Cold adapted KDO(2)-lipid (A) [periplasm] => ADP [cytosol] + H+ [cytosol] + Phosphate [cytosol] + Cold adapted KDO(2)-lipid (A) [extracellular space]
   Genes: lptB and lptA and lptC and WP_022551582.1 and WP_022551583.1

35. Sedoheptulose 7-phosphate isomerase, EC 5.3.1.28
   Sedoheptulose 7-phosphate => D-Glycero-D-manno-heptose 7-phosphate  (cytosol)
   Genes: QMG91_RS15400 or lpcA or WP_022561923.1

36. D-glycero-D-manno-heptose 7-phosphate kinase
   ATP + D-Glycero-D-manno-heptose 7-phosphate => ADP + D-Glycero-D-manno-heptose 1,7-bisphosphate + H+  (cytosol)
   Genes: WP_022549590.1

37. D-glycero-D-manno-heptose 1,7-bisphosphate phosphatase
   D-Glycero-D-manno-heptose 1,7-bisphosphate + H2O => D-Glycero-D-manno-heptose 1-phosphate + Phosphate  (cytosol)
   Genes: gmhB

38. D-glycero-D-manno-hepose 1-phosphate adenyltransferase, EC 2.7.7.70
   ATP + D-Glycero-D-manno-heptose 1-phosphate + H+ => ADP-D-glycero-D-manno-heptose + Diphosphate  (cytosol)
   Genes: WP_022549590.1

39. ADP-D-glycero-D-manno-heptose epimerase, EC 5.1.3.20
   ADP-D-glycero-D-manno-heptose => ADP-L-glycero-D-manno-heptose  (cytosol)
   Genes: WP_022552040.1